A KEGG organism pathway
Organism: Polynucleobacter paludilacus (Prokaryotes > Bacteria > Betaproteobacteria > Polynucleobacter)
Projected from a reference pathway through KEGG orthologs, so not all of it need apply to this organism.

## Reaction sequence 1 (genes listed for only part of it)
1. D-Glyceraldehyde 3-phosphate + Pyruvate <=> 1-Deoxy-D-xylulose 5-phosphate. Pyruvate + D-Glyceraldehyde 3-phosphate <=> 1-Deoxy-D-xylulose 5-phosphate + CO2 (R05636, EC 2.2.1.7). Catalysed by 1-deoxy-D-xylulose-5-phosphate synthase: dxs (AOC06_07020).
2. 1-Deoxy-D-xylulose 5-phosphate => 2-C-Methyl-D-erythritol 4-phosphate. 2-C-Methyl-D-erythritol 4-phosphate + NADP+ <=> 1-Deoxy-D-xylulose 5-phosphate + NADPH + H+ (R05688, EC 1.1.1.267). Catalysed by 1-deoxy-D-xylulose-5-phosphate reductoisomerase: AOC06_03015.
3. 2-C-Methyl-D-erythritol 4-phosphate => 4-(Cytidine 5'-diphospho)-2-C-methyl-D-erythritol. 2-C-Methyl-D-erythritol 4-phosphate + CTP <=> 4-(Cytidine 5'-diphospho)-2-C-methyl-D-erythritol + Diphosphate (R05633, EC 2.7.7.60). Catalysed by 2-C-methyl-D-erythritol 4-phosphate cytidylyltransferase: AOC06_04625.
4. 4-(Cytidine 5'-diphospho)-2-C-methyl-D-erythritol => 2-Phospho-4-(cytidine 5'-diphospho)-2-C-methyl-D-erythritol. 4-(Cytidine 5'-diphospho)-2-C-methyl-D-erythritol + ATP <=> 2-Phospho-4-(cytidine 5'-diphospho)-2-C-methyl-D-erythritol + ADP (R05634, EC 2.7.1.148). Catalysed by 4-diphosphocytidyl-2-C-methyl-D-erythritol kinase: ispE (AOC06_07970).
5. 2-Phospho-4-(cytidine 5'-diphospho)-2-C-methyl-D-erythritol => 2-C-Methyl-D-erythritol 2,4-cyclodiphosphate. 2-Phospho-4-(cytidine 5'-diphospho)-2-C-methyl-D-erythritol <=> 2-C-Methyl-D-erythritol 2,4-cyclodiphosphate + CMP (R05637, EC 4.6.1.12). Catalysed by 2-C-methyl-D-erythritol 2,4-cyclodiphosphate synthase: AOC06_04620.
6. 2-C-Methyl-D-erythritol 2,4-cyclodiphosphate => 1-Hydroxy-2-methyl-2-butenyl 4-diphosphate. 2-C-Methyl-D-erythritol 2,4-cyclodiphosphate + 2 Reduced ferredoxin <=> 1-Hydroxy-2-methyl-2-butenyl 4-diphosphate + H2O + 2 Oxidized ferredoxin (R08689, EC 1.17.7.1). Catalysed by (E)-4-hydroxy-3-methylbut-2-enyl-diphosphate synthase: ispG (AOC06_03570). Alternatively: 1-Hydroxy-2-methyl-2-butenyl 4-diphosphate + H2O + Oxidized flavodoxin <=> 2-C-Methyl-D-erythritol 2,4-cyclodiphosphate + Reduced flavodoxin (R10859, EC 1.17.7.3). Catalysed by (E)-4-hydroxy-3-methylbut-2-enyl-diphosphate synthase: ispG.
7. 1-Hydroxy-2-methyl-2-butenyl 4-diphosphate => Isopentenyl diphosphate. 1-Hydroxy-2-methyl-2-butenyl 4-diphosphate + 2 Reduced ferredoxin + 2 H+ <=> Isopentenyl diphosphate + 2 Oxidized ferredoxin + H2O (R05884, EC 1.17.7.4). Catalysed by 4-hydroxy-3-methylbut-2-en-1-yl diphosphate reductase: ispH (AOC06_07130).
8. Isopentenyl diphosphate <=> Dimethylallyl diphosphate. Reaction R01123. No gene is listed for this step.

## Reaction sequence 2 (genes listed for only part of it)
1. Dimethylallyl diphosphate + Isopentenyl diphosphate => Geranyl diphosphate. Dimethylallyl diphosphate + Isopentenyl diphosphate <=> Diphosphate + Geranyl diphosphate (R01658, EC 2.5.1.1). Catalysed by farnesyl diphosphate synthase: AOC06_07025.
2. Geranyl diphosphate + Isopentenyl diphosphate => trans,trans-Farnesyl diphosphate. Geranyl diphosphate + Isopentenyl diphosphate <=> Diphosphate + trans,trans-Farnesyl diphosphate (R02003, EC 2.5.1.10). Catalysed by farnesyl diphosphate synthase: AOC06_07025.
3. trans,trans-Farnesyl diphosphate + Isopentenyl diphosphate => Geranylgeranyl diphosphate. Reaction R02061. No gene is listed for this step.

## Further reactions
Acetyl-CoA <=> Acetoacetyl-CoA. 2 Acetyl-CoA <=> CoA + Acetoacetyl-CoA (R00238, EC 2.3.1.9). Catalysed by acetyl-CoA C-acetyltransferase: AOC06_04640.
1-Hydroxy-2-methyl-2-butenyl 4-diphosphate => Dimethylallyl diphosphate. Dimethylallyl diphosphate + 2 Oxidized ferredoxin + H2O <=> 1-Hydroxy-2-methyl-2-butenyl 4-diphosphate + 2 Reduced ferredoxin + 2 H+ (R08210, EC 1.17.7.4). Catalysed by 4-hydroxy-3-methylbut-2-en-1-yl diphosphate reductase: ispH.
trans,trans-Farnesyl diphosphate => di-trans,poly-cis-Undecaprenyl diphosphate. trans,trans-Farnesyl diphosphate + 8 Isopentenyl diphosphate <=> di-trans,poly-cis-Undecaprenyl diphosphate + 8 Diphosphate (R06447, EC 2.5.1.31). Catalysed by undecaprenyl diphosphate synthase: uppS (AOC06_03005).
trans,trans-Farnesyl diphosphate => all-trans-Octaprenyl diphosphate. trans,trans-Farnesyl diphosphate + 5 Isopentenyl diphosphate <=> all-trans-Octaprenyl diphosphate + 5 Diphosphate (R09248, EC 2.5.1.90). Catalysed by octaprenyl-diphosphate synthase: AOC06_01015.
S-Farnesyl protein => Protein C-terminal S-farnesyl-L-cysteine. S-Farnesyl protein + H2O <=> Protein C-terminal S-farnesyl-L-cysteine + Peptide (R09845, EC 3.4.24.84). Catalysed by STE24 endopeptidase: AOC06_06455.

Name of this pathway: Terpenoid backbone biosynthesis - Polynucleobacter paludilacus
KEGG pathway ppal00900
Class: Metabolism > Metabolism of terpenoids and polyketides

Terpenoids, also known as isoprenoids, are a large class of natural products consisting of isoprene (C5) units. There are two biosynthetic pathways, the mevalonate pathway and the non-mevalonate pathway or the MEP/DOXP pathway, for the terpenoid building blocks: isopentenyl diphosphate (IPP) and dimethylallyl diphosphate (DMAPP). The action of prenyltransferases then generates higher-order building blocks: geranyl diphosphate (GPP), farsenyl diphosphate (FPP), and geranylgeranyl diphosphate (GGPP), which are the precursors of monoterpenoids (C10), sesquiterpenoids (C15), and diterpenoids (C20), respectively. Condensation of these building blocks gives rise to the precursors of sterols (C30) and carotenoids (C40). The MEP/DOXP pathway is absent in higher animals and fungi, but in green plants the MEP/DOXP and mevalonate pathways co-exist in separate cellular compartments. The MEP/DOXP pathway, operating in the plastids, is responsible for the formation of essential oil monoterpenes and linalyl acetate, some sesquiterpenes, diterpenes, and carotenoids and phytol. The mevalonate pathway, operating in the cytosol, gives rise to triterpenes, sterols, and most sesquiterpenes.
